One subsystem of AGORA2 Eubacterium oxidoreducens DSM 3217, a genome-scale metabolic model of Eubacterium oxidoreducens DSM 3217, version 2.01: 5 reactions and 5 genes.

1. Coproporphyrinogen Oxidase (O2 Required), EC 1.3.3.3
   Coproporphyrinogen III + 2 H+ + O2 -> 2 CO2 + 2 H2O + Protoporphyrinogen IX  (cytosol)
   Genes: BLS20_RS06085

2. glutamate-1-semialdehyde aminotransferase, EC 5.4.3.8
   L-Glutamate 1-semialdehyde <-> 5-Amino-4-oxopentanoate  (cytosol)
   Genes: BLS20_RS06265

3. Porphobilinogen Synthase, EC 4.2.1.24
   2 5-Amino-4-oxopentanoate -> 2 H2O + H+ + Porphobilinogen  (cytosol)
   Genes: BLS20_RS06270

4. Hydroxymethylbilane Synthase, EC 2.5.1.61, 4.3.1.8
   H2O + 4 Porphobilinogen -> Hydroxymethylbilane + 4 Ammonium  (cytosol)
   Genes: BLS20_RS06280

5. Uroporphyrinogen-Iii Synthase, EC 4.2.1.75
   Hydroxymethylbilane -> H2O + Uroporphyrinogen III  (cytosol)
   Genes: BLS20_RS06275

Subsystem: Heme synthesis